Archaeal ribosomal proteins in Longicatena caecimuris 3BBH23

Genome GCF_018406465.1 (Erysipelotrichia); 1 of 33 orthologous groups present.

- Rpl7Ae, Ribosomal protein L7Ae (RNA K-turn-binding protein) (COG1358): KJS44_RS07780 (WP_008688301.1, 97 aa)
Not found in this genome: RPP1A (COG2058), RPL13 (COG4352), RPL14A (COG2163), RPL15A (COG1632), RPL18A (COG1727), RPL19A (COG2147), RPL20A (COG2157), RPL21A (COG2139), RPL24A (COG2075), RPL30E (COG1911), RPL31A (COG2097), Rpl32e (COG1717), RPL34A (COG2174), Rpl35A (COG2451), RPL43A (COG1997), RPL37A (COG2126), RPL39 (COG2167), RPL40A (COG1552), RPL42A (COG1631), RPS3A (COG1890), RPS4A (COG1471), RPS6A (COG2125), RPS8A (COG2007), RPS17A (COG1383), RPS19A (COG2238), RPS24A (COG2004), RPS25 (COG4901), RPS26B (COG4830), RPS27ae (COG1998), RPS27A (COG2051), RPS28A (COG2053), RPS30 (COG4919)
